Steroid degradation - Stenotrophomonas oahuensis
KEGG pathway sou00984
Organism: Stenotrophomonas oahuensis (Prokaryotes > Bacteria > other Gammaproteobacteria > Stenotrophomonas)
Genes are placed on KEGG's reference pathway by orthology. The organism may not use every step.
Class: Metabolism > Xenobiotics biodegradation and metabolism

[Reactions]
  3-[(3aS,4S,5R,7aS)-5-Hydroxy-7a-methyl-1-oxooctahydro-1H-inden-4-yl]-3-oxopropanoyl-CoA => Acetyl-CoA + (3aS,4S,5R,7aS)-5-Hydroxy-7a-methyl-1-oxooctahydro-1H-indene-4-carboxyl-CoA. 3-[(3aS,4S,5R,7aS)-5-Hydroxy-7a-methyl-1-oxooctahydro-1H-inden-4-yl]-3-oxopropanoyl-CoA + CoA <=> (3aS,4S,5R,7aS)-5-Hydroxy-7a-methyl-1-oxooctahydro-1H-indene-4-carboxyl-CoA + Acetyl-CoA (R13479, EC 2.3.1.16). Catalysed by acetyl-CoA acyltransferase: PDM29_15595.
  9-Carboxy-6-methyl-3,7-dioxononanoyl-CoA => Acetyl-CoA + 7-Carboxy-4-methyl-5-oxoheptanoyl-CoA. 9-Carboxy-6-methyl-3,7-dioxononanoyl-CoA + CoA <=> 7-Carboxy-4-methyl-5-oxoheptanoyl-CoA + Acetyl-CoA (R13483, EC 2.3.1.16). Catalysed by acetyl-CoA acyltransferase: PDM29_15595.
  3,24-Dioxocholest-4-en-26-oyl-CoA => Propanoyl-CoA + 3-Oxochol-4-en-24-oyl-CoA. 3,24-Dioxocholest-4-en-26-oyl-CoA + CoA <=> 3-Oxochol-4-en-24-oyl-CoA + Propanoyl-CoA (R13467, EC 2.3.1.16). Catalysed by acetyl-CoA acyltransferase: PDM29_15595.
  3,22-Dioxochol-4-en-24-oyl-CoA => Acetyl-CoA + 3-Oxopregnene-20-carboxyl-CoA. 3,22-Dioxochol-4-en-24-oyl-CoA + CoA <=> 3-Oxopregnene-20-carboxyl-CoA + Acetyl-CoA (R13471, EC 2.3.1.16). Catalysed by acetyl-CoA acyltransferase: PDM29_15595.
